RNA processing > pre-mRNA splicing > U2-type-intron-specific major spliceosome > U1 small nuclear ribonucleoprotein particle (snRNP) > protein factor (U1A)
Triticum aestivum, MapMan bin assignment (PLAZA 5.0)

Identifier: 16.2.1.1.2
Parent bin: RNA processing > pre-mRNA splicing > U2-type-intron-specific major spliceosome > U1 small nuclear ribonucleoprotein particle (snRNP)

Genes assigned to this bin (3):
- LOC123113625 (U1 small nuclear ribonucleoprotein A)
- LOC123180562 (U1 small nuclear ribonucleoprotein A)
- LOC123191664 (U1 small nuclear ribonucleoprotein A)
